Protein biosynthesis > ribosome biogenesis > small ribosomal subunit (SSU) > SSU proteome > component uS4
Glycine max, MapMan bin assignment (MapMan store resource 533)

Identifier: 17.1.3.1.5
Parent bin: Protein biosynthesis > ribosome biogenesis > small ribosomal subunit (SSU) > SSU proteome

Genes assigned to this bin (4):
- LOC100305663 (putative 40S ribosomal protein S9)
- LOC100790098 (40S ribosomal protein S9-2-like)
- LOC100807649 (40S ribosomal protein S9-2)
- LOC100810569 (40S ribosomal protein S9-2)
